# TLR7, MYD88, IRAK

Organism: Bos taurus

## Subunits
Toll-like receptor 9 (TLR9, UniProt Q5I2M5). Key component of innate and adaptive immunity. TLRs (Toll-like receptors) control host immune response against pathogens through recognition of molecular patterns specific to microorganisms. TLR9 is a nucleotide-sensing TLR which is activated by unmethylated cytidine-phosphate-guanosine (CpG) dinucleotides. Acts via MYD88 and TRAF6, leading to NF-kappa-B activation, cytokine secretion and the inflammatory response. Upon CpG stimulation, induces B-cell proliferation, activation, survival and antibody production (By similarity).
Myeloid differentiation primary response protein MyD88 (MYD88, UniProt Q6GV22). Adapter protein involved in the Toll-like receptor and IL-1 receptor signaling pathway in the innate immune response. Acts via IRAK1, IRAK2 and TRAF6, leading to NF-kappa-B activation, cytokine secretion and the inflammatory response. Increases IL-8 transcription. Involved in IL-18-mediated signaling pathway. Activates IRF1 resulting in its rapid migration into the nucleus to mediate an efficient induction of IFN-beta, NOS2/INOS, and IL12A genes (PubMed:17936907, PubMed:18760477). MyD88-mediated signaling in intestinal epithelial cells is crucial for maintenance of gut homeostasis and controls the expression of the antimicrobial lectin REG3G in the small intestine (By similarity).
Interleukin-1 receptor-associated kinase 1 (IRAK1, UniProt Q2LGB3), EC 2.7.11.1. Serine/threonine-protein kinase that plays a critical role in initiating innate immune response against foreign pathogens. Involved in Toll-like receptor (TLR) and IL-1R signaling pathways. Is rapidly recruited by MYD88 to the receptor-signaling complex upon TLR activation. Association with MYD88 leads to IRAK1 phosphorylation by IRAK4 and subsequent autophosphorylation and kinase activation. Phosphorylates E3 ubiquitin ligases Pellino proteins (PELI1, PELI2 and PELI3) to promote pellino-mediated polyubiquitination of IRAK1. Then, the ubiquitin-binding domain of IKBKG/NEMO binds to polyubiquitinated IRAK1 bringing together the IRAK1-MAP3K7/TAK1-TRAF6 complex and the NEMO-IKKA-IKKB complex. In turn, MAP3K7/TAK1 activates IKKs (CHUK/IKKA and IKBKB/IKKB) leading to NF-kappa-B nuclear translocation and activation. Alternatively, phosphorylates TIRAP to promote its ubiquitination and subsequent degradation. Phosphorylates the interferon regulatory factor 7 (IRF7) to induce its activation and translocation to the nucleus, resulting in transcriptional activation of type I IFN genes, which drive the cell in an antiviral state. When sumoylated, translocates to the nucleus and phosphorylates STAT3 (By similarity).

## Regulation
TLR7, MYD88, IRAK activates (+) TNF receptor-associated factor 6